One subsystem of Lelliottia_amnigena_S3_bc3_testmultiplegenomes (TheMEMOLab/SalmonMicrobialGenomeAtlas_SMGA), a genome-scale metabolic model of Lelliottia amnigena: 19 reactions and 44 genes.
The model file names no subsystems; reactions are grouped by the subsystem or pathway that their identifiers have in BiGG, VMH, KEGG or MetaCyc, so a group may be only a fragment of its pathway.

1. Carbon dioxide ammonia ligase ADP forming carbamate phosphorylating, EC 6.3.4.16, 6.3.4.16-
   2 ATP + H2O + CO2 + Ammonium → 3 H+ + 2 ADP + Phosphate + Carbamoyl phosphate  (cytosol)
   Genes: Lelliottia_amnigena_S3_bc3__testmultiplegenomes.RAST.CDS.1503

2. S 1 pyrroline 5 carboxylate NADP plus oxidoreductase, EC 1.5.1.12
   2 H2O + Nicotinamide adenine dinucleotide phosphate + 1-Pyrroline-5-carboxylate ⇌ H+ + Nicotinamide adenine dinucleotide phosphate - reduced + L-Glutamate  (cytosol)
   Genes: Lelliottia_amnigena_S3_bc3__testmultiplegenomes.RAST.CDS.4150

3. L Glutamate NADP plus oxidoreductase transaminating, EC 1.4.1.13
   Nicotinamide adenine dinucleotide phosphate + 2 L-Glutamate ⇌ H+ + Nicotinamide adenine dinucleotide phosphate - reduced + 2-Oxoglutarate + L-Glutamine  (cytosol)
   Genes: Lelliottia_amnigena_S3_bc3__testmultiplegenomes.RAST.CDS.1963 and Lelliottia_amnigena_S3_bc3__testmultiplegenomes.RAST.CDS.1962

4. L Glutamate NADP plus oxidoreductase deaminating, EC 1.4.1.3, 1.4.1.4
   H2O + Nicotinamide adenine dinucleotide phosphate + L-Glutamate ⇌ H+ + Ammonium + Nicotinamide adenine dinucleotide phosphate - reduced + 2-Oxoglutarate  (cytosol)
   Genes: Lelliottia_amnigena_S3_bc3__testmultiplegenomes.RAST.CDS.1962 or Lelliottia_amnigena_S3_bc3__testmultiplegenomes.RAST.CDS.1963 or (Lelliottia_amnigena_S3_bc3__testmultiplegenomes.RAST.CDS.4319 or Lelliottia_amnigena_S3_bc3__testmultiplegenomes.RAST.CDS.4320)

5. L Alanine 2 oxoglutarate aminotransferase, EC 2.6.1.2
   2-Oxoglutarate + L-Alanine ⇌ Pyruvate + L-Glutamate  (cytosol)
   Genes: Lelliottia_amnigena_S3_bc3__testmultiplegenomes.RAST.CDS.1099 or (Lelliottia_amnigena_S3_bc3__testmultiplegenomes.RAST.CDS.1031 or Lelliottia_amnigena_S3_bc3__testmultiplegenomes.RAST.CDS.1030)

6. L Glutamate ammonia ligase ADP forming, EC 6.3.1.2
   ATP + Ammonium + L-Glutamate → H+ + ADP + Phosphate + L-Glutamine  (cytosol)
   Genes: Lelliottia_amnigena_S3_bc3__testmultiplegenomes.RAST.CDS.2473

7. L Glutamine amidohydrolase, EC 3.5.1.2, 3.5.1.38, 6.3.5.4
   H2O + L-Glutamine → Ammonium + L-Glutamate  (cytosol)
   Genes: (Lelliottia_amnigena_S3_bc3__testmultiplegenomes.RAST.CDS.4813 or Lelliottia_amnigena_S3_bc3__testmultiplegenomes.RAST.CDS.4812) or Lelliottia_amnigena_S3_bc3__testmultiplegenomes.RAST.CDS.3199 or Lelliottia_amnigena_S3_bc3__testmultiplegenomes.RAST.CDS.3198

8. L Aspartate 2 oxoglutarate aminotransferase, EC 2.6.1.1
   2-Oxoglutarate + L-Aspartate ⇌ L-Glutamate + Oxaloacetate  (cytosol)
   Genes: Lelliottia_amnigena_S3_bc3__testmultiplegenomes.RAST.CDS.1384 or Lelliottia_amnigena_S3_bc3__testmultiplegenomes.RAST.CDS.2827 or (Lelliottia_amnigena_S3_bc3__testmultiplegenomes.RAST.CDS.4053 or Lelliottia_amnigena_S3_bc3__testmultiplegenomes.RAST.CDS.4765 or Lelliottia_amnigena_S3_bc3__testmultiplegenomes.RAST.CDS.3101 or Lelliottia_amnigena_S3_bc3__testmultiplegenomes.RAST.CDS.3686 or Lelliottia_amnigena_S3_bc3__testmultiplegenomes.RAST.CDS.3685 or Lelliottia_amnigena_S3_bc3__testmultiplegenomes.RAST.CDS.3524 or Lelliottia_amnigena_S3_bc3__testmultiplegenomes.RAST.CDS.3537 or Lelliottia_amnigena_S3_bc3__testmultiplegenomes.RAST.CDS.3102 or Lelliottia_amnigena_S3_bc3__testmultiplegenomes.RAST.CDS.3684 or Lelliottia_amnigena_S3_bc3__testmultiplegenomes.RAST.CDS.3538 or Lelliottia_amnigena_S3_bc3__testmultiplegenomes.RAST.CDS.3525)

9. L glutamine D fructose 6 phosphate isomerase deaminating, EC 2.6.1.16
   L-Glutamine + D-Fructose 6-phosphate ⇌ L-Glutamate + D-Glucosamine 6-phosphate  (cytosol)
   Genes: Lelliottia_amnigena_S3_bc3__testmultiplegenomes.RAST.CDS.2520

10. 4 aminobutanoate 2 oxoglutarate aminotransferase, EC 2.6.1.19
   2-Oxoglutarate + 4-Aminobutanoate ⇌ L-Glutamate + Succinic semialdehyde  (cytosol)
   Genes: Lelliottia_amnigena_S3_bc3__testmultiplegenomes.RAST.CDS.2199

11. Succinate semialdehyde NAD plus oxidoreductase, EC 1.2.1.16, 1.2.1.24
   H2O + Nicotinamide adenine dinucleotide + Succinic semialdehyde → 2 H+ + Nicotinamide adenine dinucleotide - reduced + Succinate  (cytosol)
   Genes: Lelliottia_amnigena_S3_bc3__testmultiplegenomes.RAST.CDS.4808 or Lelliottia_amnigena_S3_bc3__testmultiplegenomes.RAST.CDS.4809 or Lelliottia_amnigena_S3_bc3__testmultiplegenomes.RAST.CDS.3108

12. Succinate semialdehyde NADP plus oxidoreductase, EC 1.2.1.16, 1.2.1.79
   H2O + Nicotinamide adenine dinucleotide phosphate + Succinic semialdehyde → 2 H+ + Nicotinamide adenine dinucleotide phosphate - reduced + Succinate  (cytosol)
   Genes: Lelliottia_amnigena_S3_bc3__testmultiplegenomes.RAST.CDS.1984 or Lelliottia_amnigena_S3_bc3__testmultiplegenomes.RAST.CDS.1985

13. L aspartate L glutamine amido ligase AMP forming, EC 6.3.5.4
   ATP + H2O + L-Glutamine + L-Aspartate → 2 H+ + Diphosphate + AMP + L-Glutamate + L-Asparagine  (cytosol)
   Genes: Lelliottia_amnigena_S3_bc3__testmultiplegenomes.RAST.CDS.3784 or Lelliottia_amnigena_S3_bc3__testmultiplegenomes.RAST.CDS.3785

14. L Asparagine amidohydrolase, EC 3.5.1.1, 3.5.1.38
   H2O + L-Asparagine → Ammonium + L-Aspartate  (cytosol)
   Genes: Lelliottia_amnigena_S3_bc3__testmultiplegenomes.RAST.CDS.4314

15. L Aspartic acid oxygen oxidoreductase deaminating, EC 1.4.3.16, 1.4.3.2
   H2O + O2 + L-Aspartate → Ammonium + Hydrogen peroxide + Oxaloacetate  (cytosol)
   Genes: Lelliottia_amnigena_S3_bc3__testmultiplegenomes.RAST.CDS.1262 or Lelliottia_amnigena_S3_bc3__testmultiplegenomes.RAST.CDS.1263

16. L aspartate ammonia ligase AMP forming, EC 6.3.1.1, 6.3.5.4
   ATP + Ammonium + L-Aspartate → 2 H+ + Diphosphate + AMP + L-Asparagine  (cytosol)
   Genes: Lelliottia_amnigena_S3_bc3__testmultiplegenomes.RAST.CDS.2500

17. L Aspartate ammonia lyase, EC 3.5.1.38, 4.3.1.1
   L-Aspartate ⇌ Ammonium + Fumarate  (cytosol)
   Genes: Lelliottia_amnigena_S3_bc3__testmultiplegenomes.RAST.CDS.2903

18. 2 Nomega L argininosuccinate arginine lyase fumarate forming, EC 4.3.2.1
   N(omega)-(L-Arginino)succinate ⇌ Fumarate + L-Arginine  (cytosol)
   Genes: Lelliottia_amnigena_S3_bc3__testmultiplegenomes.RAST.CDS.2379 or Lelliottia_amnigena_S3_bc3__testmultiplegenomes.RAST.CDS.2378

19. L Citrulline L aspartate ligase AMP forming, EC 6.3.4.5
   ATP + L-Aspartate + L-Citrulline → 2 H+ + Diphosphate + AMP + N(omega)-(L-Arginino)succinate  (cytosol)
   Genes: Lelliottia_amnigena_S3_bc3__testmultiplegenomes.RAST.CDS.1909

Genes: Lelliottia_amnigena_S3_bc3__testmultiplegenomes.RAST.CDS.1963, Lelliottia_amnigena_S3_bc3__testmultiplegenomes.RAST.CDS.1962, Lelliottia_amnigena_S3_bc3__testmultiplegenomes.RAST.CDS.1503, Lelliottia_amnigena_S3_bc3__testmultiplegenomes.RAST.CDS.4319, Lelliottia_amnigena_S3_bc3__testmultiplegenomes.RAST.CDS.4320, Lelliottia_amnigena_S3_bc3__testmultiplegenomes.RAST.CDS.2473, Lelliottia_amnigena_S3_bc3__testmultiplegenomes.RAST.CDS.4813, Lelliottia_amnigena_S3_bc3__testmultiplegenomes.RAST.CDS.4812, Lelliottia_amnigena_S3_bc3__testmultiplegenomes.RAST.CDS.3199, Lelliottia_amnigena_S3_bc3__testmultiplegenomes.RAST.CDS.3198, Lelliottia_amnigena_S3_bc3__testmultiplegenomes.RAST.CDS.1099, Lelliottia_amnigena_S3_bc3__testmultiplegenomes.RAST.CDS.1031, Lelliottia_amnigena_S3_bc3__testmultiplegenomes.RAST.CDS.1030, Lelliottia_amnigena_S3_bc3__testmultiplegenomes.RAST.CDS.1384, Lelliottia_amnigena_S3_bc3__testmultiplegenomes.RAST.CDS.2827, Lelliottia_amnigena_S3_bc3__testmultiplegenomes.RAST.CDS.4053, Lelliottia_amnigena_S3_bc3__testmultiplegenomes.RAST.CDS.4765, Lelliottia_amnigena_S3_bc3__testmultiplegenomes.RAST.CDS.3101, Lelliottia_amnigena_S3_bc3__testmultiplegenomes.RAST.CDS.3686, Lelliottia_amnigena_S3_bc3__testmultiplegenomes.RAST.CDS.3685, Lelliottia_amnigena_S3_bc3__testmultiplegenomes.RAST.CDS.3524, Lelliottia_amnigena_S3_bc3__testmultiplegenomes.RAST.CDS.3537, Lelliottia_amnigena_S3_bc3__testmultiplegenomes.RAST.CDS.3102, Lelliottia_amnigena_S3_bc3__testmultiplegenomes.RAST.CDS.3684, Lelliottia_amnigena_S3_bc3__testmultiplegenomes.RAST.CDS.3538, Lelliottia_amnigena_S3_bc3__testmultiplegenomes.RAST.CDS.3525, Lelliottia_amnigena_S3_bc3__testmultiplegenomes.RAST.CDS.1262, Lelliottia_amnigena_S3_bc3__testmultiplegenomes.RAST.CDS.1263, Lelliottia_amnigena_S3_bc3__testmultiplegenomes.RAST.CDS.2500, Lelliottia_amnigena_S3_bc3__testmultiplegenomes.RAST.CDS.4314, Lelliottia_amnigena_S3_bc3__testmultiplegenomes.RAST.CDS.2903, Lelliottia_amnigena_S3_bc3__testmultiplegenomes.RAST.CDS.3784, Lelliottia_amnigena_S3_bc3__testmultiplegenomes.RAST.CDS.3785, Lelliottia_amnigena_S3_bc3__testmultiplegenomes.RAST.CDS.4150, Lelliottia_amnigena_S3_bc3__testmultiplegenomes.RAST.CDS.4808, Lelliottia_amnigena_S3_bc3__testmultiplegenomes.RAST.CDS.4809, Lelliottia_amnigena_S3_bc3__testmultiplegenomes.RAST.CDS.3108, Lelliottia_amnigena_S3_bc3__testmultiplegenomes.RAST.CDS.1984, Lelliottia_amnigena_S3_bc3__testmultiplegenomes.RAST.CDS.1985, Lelliottia_amnigena_S3_bc3__testmultiplegenomes.RAST.CDS.2520, Lelliottia_amnigena_S3_bc3__testmultiplegenomes.RAST.CDS.2379, Lelliottia_amnigena_S3_bc3__testmultiplegenomes.RAST.CDS.2378, Lelliottia_amnigena_S3_bc3__testmultiplegenomes.RAST.CDS.2199, Lelliottia_amnigena_S3_bc3__testmultiplegenomes.RAST.CDS.1909

Subsystem: Alanine, aspartate and glutamate metabolism